# DNA damage response > base excision repair (BER) > DNA phosphatase (ZDP)

Organism: Oryza brachyantha
Source: MapMan bin assignment (PLAZA 5.0)

Genes assigned to this bin (1):
- OB01G39070

Identifier: 14.5.6
Parent bin: DNA damage response > base excision repair (BER)
